Organism: Mesorhizobium zhangyense. Proteins placed by automatic annotation (unreviewed entries).

Sub-pathway: isopentenyl diphosphate from 1-deoxy-D-xylulose 5-phosphate
Step 3 of 6: 4-(cytidine 5'-diphospho)-2-C-methyl-D-erythritol kinase (EC 2.7.1.148). Genes: ispE (G6N74_05170, A0A7C9V9V0)
  4-CDP-2-C-methyl-D-erythritol + ATP = 4-CDP-2-C-methyl-D-erythritol 2-phosphate + ADP + H(+) [RHEA:18437]
Step 4 of 6: 2-C-methyl-D-erythritol 2,4-cyclodiphosphate synthase (EC 4.6.1.12); 2-C-methyl-D-erythritol 4-phosphate cytidylyltransferase (EC 2.7.7.60). Genes: ispDF (G6N74_02765, A0A7C9R5A9)
  4-CDP-2-C-methyl-D-erythritol 2-phosphate = 2-C-methyl-D-erythritol 2,4-cyclic diphosphate + CMP [RHEA:23864]
  2-C-methyl-D-erythritol 4-phosphate + CTP + H(+) = 4-CDP-2-C-methyl-D-erythritol + diphosphate [RHEA:13429]
Step 5 of 6: (E)-4-hydroxy-3-methylbut-2-enyl-diphosphate synthase (flavodoxin) (EC 1.17.7.3). Genes: ispG (G6N74_13925, A0A7C9V833)
  (2E)-4-hydroxy-3-methylbut-2-enyl diphosphate + oxidized [flavodoxin] + H2O + 2 H(+) = 2-C-methyl-D-erythritol 2,4-cyclic diphosphate + reduced [flavodoxin] [RHEA:43604]
Step 6 of 6: 4-hydroxy-3-methylbut-2-enyl diphosphate reductase (EC 1.17.7.4). Genes: ispH (G6N74_05435, A0A7C9R5A0)
  isopentenyl diphosphate + 2 oxidized [2Fe-2S]-[ferredoxin] + H2O = (2E)-4-hydroxy-3-methylbut-2-enyl diphosphate + 2 reduced [2Fe-2S]-[ferredoxin] + 2 H(+) [RHEA:24488]
  dimethylallyl diphosphate + 2 oxidized [2Fe-2S]-[ferredoxin] + H2O = (2E)-4-hydroxy-3-methylbut-2-enyl diphosphate + 2 reduced [2Fe-2S]-[ferredoxin] + 2 H(+) [RHEA:24825]

Pathway: isopentenyl diphosphate biosynthesis via DXP pathway (isoprenoid biosynthesis) in Mesorhizobium zhangyense.
